A KEGG organism pathway
Organism: Leucobacter insecticola (Prokaryotes > Bacteria > Actinomycetota > Leucobacter)
Derived from the reference map by orthology, which does not show that the pathway is active here.

Reactions
* D-Glucose 1-phosphate => UDP-glucose. UTP + D-Glucose 1-phosphate <=> Diphosphate + UDP-glucose (R00289, EC 2.7.7.9). Catalysed by UTP--glucose-1-phosphate uridylyltransferase: G7067_00360.
* D-Glucose => D-Glucose 6-phosphate. ATP + D-Glucose <=> ADP + D-Glucose 6-phosphate (R00299, EC 2.7.1.2). Catalysed by glucokinase: G7067_04460.
* alpha,alpha-Trehalose => D-Glucose + beta-D-Glucose 1-phosphate. alpha,alpha-Trehalose + Orthophosphate <=> D-Glucose + beta-D-Glucose 1-phosphate (R02727, EC 2.4.1.64). Catalysed by alpha,alpha-trehalose phosphorylase: G7067_11380.
* UDP-glucose + D-Glucose 6-phosphate => alpha,alpha'-Trehalose 6-phosphate. UDP-glucose + alpha-D-Glucose 6-phosphate <=> UDP + alpha,alpha'-Trehalose 6-phosphate (R02737, EC 2.4.1.15). Catalysed by trehalose 6-phosphate synthase/phosphatase: G7067_13130.
* alpha,alpha'-Trehalose 6-phosphate => alpha,alpha-Trehalose. alpha,alpha'-Trehalose 6-phosphate + H2O <=> alpha,alpha-Trehalose + Orthophosphate (R02778, EC 3.1.3.12). Catalysed by trehalose 6-phosphate synthase/phosphatase: G7067_13130.

Compounds on the reference map, across all species
UDP-glucose; D-Glucose; D-Fructose 6-phosphate; Sucrose; D-Glucose 6-phosphate; D-Fructose; D-Glucose 1-phosphate; Cellobiose; Maltose; Isomaltose; Starch; Dextran; GDP-glucose; ADP-glucose; CDP-glucose; beta-D-Glucose 1-phosphate; alpha,alpha'-Trehalose 6-phosphate; Amylose; Dextrin; Cellulose; beta-D-Glucoside; 1,3-beta-D-Glucan; Cyclomaltodextrin; alpha,alpha-Trehalose; alpha-D-Glucose 1,6-bisphosphate; Levanbiose; Cellodextrin; Maltodextrin; Sucrose 6'-phosphate; Maltose 6'-phosphate; (2,1-beta-D-Fructosyl)n; 6-Phospho-beta-D-glucosyl-(1,4)-D-glucose; 3-Ketosucrose; Levan; 1-alpha-D-[(1->4)-alpha-D-Glucosyl](n-1)-alpha-D-glucopyranoside; Sucrose 6-phosphate; alpha-Maltose 1-phosphate

This pathway is Starch and sucrose metabolism - Leucobacter insecticola.
KEGG pathway lins00500
Class: Metabolism > Carbohydrate metabolism

Related pathways
* Glycolysis / Gluconeogenesis; Amino sugar and nucleotide sugar metabolism
